# Cyclopropane Fatty Acid (CFA) Biosynthesis (SMP0328576, PW334265)

Organism: Cloacibacillus evryensis DSM 19522
Category: Metabolite Pathway / Metabolic
Propagated by homology from SMP0002121

## Description
Cyclopropane fatty acids (CFA) are synthesized by the modification of an unsaturated bond of acyl chains of phospholipid bilayers by methylenation via cyclopropane fatty acyl phospholipid synthase. CFA phospholipid synthase is a unique enzyme in that it acts on the nonpolar part of the phospholipids. The bond that is modified is about nine to eleven carbon atoms from the glycerol backbone. S-adenosyl-L-methionine donates a methylene group to the cis double bond of the unsaturated fatty acid. CFA synthase acts on phosphatidylethanolamine, phosphatidylglycerol and phosphatidylcholine. Cyclopropane fatty acids in the cytoplasmic membrane protect cells from ethanol, high osmotic pressure and other environmental stressors.

## Proteins
Fatty acid synthase

## Genes in the diagram
Cloev_0564

## Compounds and other labels in the diagram
a [phospholipid] cyclopropane fatty acid; a [phospholipid] olefinic fatty acid; Hydrogen Ion; S-Adenosylhomocysteine; S-Adenosylmethionine